Pathway: Biosynthesis of unsaturated fatty acids - Candidatus Methylopumilus turicensis
KEGG pathway mbac01040
Organism: Candidatus Methylopumilus turicensis (Prokaryotes > Bacteria > Betaproteobacteria > Methylopumilus)
The steps and any description are KEGG's general ones. This genome's genes are matched to them by orthology.
Class: Metabolism > Lipid metabolism

## Reactions
Stearoyl-CoA => Oleoyl-CoA. Stearoyl-CoA + 2 Ferrocytochrome b5 + Oxygen + 2 H+ <=> Oleoyl-CoA + 2 Ferricytochrome b5 + 2 H2O (R02222, EC 1.14.19.1). Catalysed by stearoyl-CoA desaturase (Delta-9 desaturase): BN1209_0629.
Palmitoyl-CoA => Palmitoleoyl-CoA. Palmitoyl-CoA + 2 Ferrocytochrome b5 + Oxygen + 2 H+ <=> Palmitoleoyl-CoA + 2 Ferricytochrome b5 + 2 H2O (R12173, EC 1.14.19.1). Catalysed by stearoyl-CoA desaturase (Delta-9 desaturase): BN1209_0629.
